Carbon fixation in photosynthetic organisms - Paenilisteria weihenstephanensis
KEGG pathway lwi00710
Organism: Paenilisteria weihenstephanensis (Prokaryotes > Bacteria > Bacilli > Paenilisteria)
Genes are placed on KEGG's reference pathway by orthology. The organism may not use every step.
Class: Metabolism > Energy metabolism

## Reductive pentose phosphate cycle (Calvin cycle) (module M00165, partly present)
1) CO2 + D-Ribulose 1,5-bisphosphate => 3-Phospho-D-glycerate. Reaction R00024. No gene is listed for this step.
2) 3-Phospho-D-glycerate => 3-Phospho-D-glyceroyl phosphate. ATP + 3-Phospho-D-glycerate <=> ADP + 3-Phospho-D-glyceroyl phosphate (R01512, EC 2.7.2.3). Catalysed by phosphoglycerate kinase: UE46_03250.
3) 3-Phospho-D-glyceroyl phosphate => D-Glyceraldehyde 3-phosphate. D-Glyceraldehyde 3-phosphate + Orthophosphate + NAD+ <=> 3-Phospho-D-glyceroyl phosphate + NADH + H+ (R01061, EC 1.2.1.12). Catalysed by glyceraldehyde 3-phosphate dehydrogenase (phosphorylating): UE46_03245.
4) D-Glyceraldehyde 3-phosphate <=> Glycerone phosphate (R01015, EC 5.3.1.1). Catalysed by triosephosphate isomerase (TIM): tpiA (UE46_03255).
5) D-Glyceraldehyde 3-phosphate + Glycerone phosphate => D-Fructose 1,6-bisphosphate. Reaction R01068. No gene is listed for this step.
6) D-Fructose 1,6-bisphosphate => D-Fructose 6-phosphate. D-Fructose 1,6-bisphosphate + H2O <=> D-Fructose 6-phosphate + Orthophosphate (R00762, EC 3.1.3.11). Catalysed by fructose-1,6-bisphosphatase III: UE46_04680.
7) D-Fructose 6-phosphate + D-Glyceraldehyde 3-phosphate <=> D-Erythrose 4-phosphate + D-Xylulose 5-phosphate (R01067, EC 2.2.1.1). Catalysed by transketolase: UE46_12265, UE46_12270, UE46_02170, UE46_08110.
8) D-Erythrose 4-phosphate + Glycerone phosphate => Sedoheptulose 1,7-bisphosphate. Reaction R01829. No gene is listed for this step.
9) From the product of step 7: D-Erythrose 4-phosphate + D-Fructose 6-phosphate => Sedoheptulose 7-phosphate + D-Glyceraldehyde 3-phosphate. Reaction R08575. No gene is listed for this step.
10) From the product of step 8: Sedoheptulose 1,7-bisphosphate => Sedoheptulose 7-phosphate. Reaction R01845. No gene is listed for this step.
11) Sedoheptulose 7-phosphate + D-Glyceraldehyde 3-phosphate <=> D-Ribose 5-phosphate + D-Xylulose 5-phosphate (R01641, EC 2.2.1.1). Catalysed by transketolase: UE46_12265, UE46_12270, UE46_02170, UE46_08110.
12) D-Ribose 5-phosphate <=> D-Ribulose 5-phosphate (R01056, EC 5.3.1.6). Catalysed by ribose 5-phosphate isomerase A: UE46_12210; ribose 5-phosphate isomerase B: UE46_02155.
13) From the product of step 11: D-Xylulose 5-phosphate => D-Ribulose 5-phosphate. D-Ribulose 5-phosphate <=> D-Xylulose 5-phosphate (R01529, EC 5.1.3.1). Catalysed by ribulose-phosphate 3-epimerase: UE46_02165, UE46_02175, UE46_07505.
14) D-Ribulose 5-phosphate => D-Ribulose 1,5-bisphosphate. Reaction R01523. No gene is listed for this step.

## Further reactions
Pyruvate => Phosphoenolpyruvate. ATP + Pyruvate + Orthophosphate <=> AMP + Phosphoenolpyruvate + Diphosphate (R00206, EC 2.7.9.1). Catalysed by pyruvate, orthophosphate dikinase: UE46_07150.
